A KEGG organism pathway
Organism: Mycoplasmopsis bovigenitalium (Prokaryotes > Bacteria > Mycoplasmatota > Mycoplasmopsis)
Projected from a reference pathway through KEGG orthologs, so not all of it need apply to this organism.

[Reaction sequence 1 (genes listed for only part of it)]
(1) beta-D-Glucose 6-phosphate => D-Glucono-1,5-lactone 6-phosphate. Reaction R02736 or R10907. No gene is listed for this step.
(2) D-Glucono-1,5-lactone 6-phosphate => 6-Phospho-D-gluconate. Reaction R02035. No gene is listed for this step.
(3) 6-Phospho-D-gluconate => D-Ribulose 5-phosphate. Reaction R01528 or R10221. No gene is listed for this step.
(4) D-Ribulose 5-phosphate <=> D-Xylulose 5-phosphate (R01529, EC 5.1.3.1). Catalysed by ribulose-phosphate 3-epimerase: MBVG596_0839.
(5) From the product of step 3: D-Ribulose 5-phosphate <=> D-Ribose 5-phosphate. D-Ribose 5-phosphate <=> D-Ribulose 5-phosphate (R01056, EC 5.3.1.6). Catalysed by ribose 5-phosphate isomerase B: MBVG596_0810.
(6) D-Ribose 5-phosphate + D-Xylulose 5-phosphate <=> Sedoheptulose 7-phosphate + D-Glyceraldehyde 3-phosphate. Sedoheptulose 7-phosphate + D-Glyceraldehyde 3-phosphate <=> D-Ribose 5-phosphate + D-Xylulose 5-phosphate (R01641, EC 2.2.1.1). Catalysed by transketolase: MBVG596_0169.
(7) Sedoheptulose 7-phosphate + D-Glyceraldehyde 3-phosphate <=> D-Erythrose 4-phosphate + D-Fructose 6-phosphate. Reaction R08575. No gene is listed for this step.
(8) D-Erythrose 4-phosphate + D-Xylulose 5-phosphate <=> D-Fructose 6-phosphate + D-Glyceraldehyde 3-phosphate. D-Fructose 6-phosphate + D-Glyceraldehyde 3-phosphate <=> D-Erythrose 4-phosphate + D-Xylulose 5-phosphate (R01067, EC 2.2.1.1). Catalysed by transketolase: MBVG596_0169.
(9) D-Fructose 6-phosphate <=> alpha-D-Glucose 6-phosphate. alpha-D-Glucose 6-phosphate <=> D-Fructose 6-phosphate (R13199, EC 5.3.1.9). Catalysed by glucose-6-phosphate isomerase: MBVG596_0336, MBVG596_0337.
(10) alpha-D-Glucose 6-phosphate <=> beta-D-Glucose 6-phosphate (R02739, EC 5.3.1.9). Catalysed by glucose-6-phosphate isomerase: MBVG596_0336, MBVG596_0337.

[Further reactions]
  D-Fructose 1,6-bisphosphate <=> D-Glyceraldehyde 3-phosphate. D-Fructose 1,6-bisphosphate <=> Glycerone phosphate + D-Glyceraldehyde 3-phosphate (R01068, EC 4.1.2.13). Catalysed by fructose-bisphosphate aldolase, class II: MBVG596_0592.
  D-Ribose 5-phosphate <=> 5-Phospho-alpha-D-ribose 1-diphosphate. ATP + D-Ribose 5-phosphate <=> AMP + 5-Phospho-alpha-D-ribose 1-diphosphate (R01049, EC 2.7.6.1). Catalysed by ribose-phosphate pyrophosphokinase: MBVG596_0581.
  D-Xylulose 5-phosphate => D-Glyceraldehyde 3-phosphate. D-Xylulose 5-phosphate + Orthophosphate <=> Acetyl phosphate + D-Glyceraldehyde 3-phosphate + H2O (R01621, EC 4.1.2.9). Catalysed by xylulose-5-phosphate/fructose-6-phosphate phosphoketolase: MBVG596_0898.
  alpha-D-Glucose 6-phosphate <=> beta-D-Fructose 6-phosphate (R02740, EC 5.3.1.9). Catalysed by glucose-6-phosphate isomerase: MBVG596_0336, MBVG596_0337.
  alpha-D-Ribose 1-phosphate <=> D-Ribose 5-phosphate (R01057, EC 5.4.2.2, 5.4.2.7). Catalysed by phosphoglucomutase: MBVG596_0220; phosphopentomutase: MBVG596_0983.
  2-Deoxy-D-ribose 1-phosphate <=> 2-Deoxy-D-ribose 5-phosphate (R02749, EC 5.4.2.7). Catalysed by phosphopentomutase: MBVG596_0983.
  2-Deoxy-D-ribose 5-phosphate <=> D-Glyceraldehyde 3-phosphate. 2-Deoxy-D-ribose 5-phosphate <=> D-Glyceraldehyde 3-phosphate + Acetaldehyde (R01066, EC 4.1.2.4). Catalysed by deoxyribose-phosphate aldolase: MBVG596_0230.

This pathway is Pentose phosphate pathway - Mycoplasmopsis bovigenitalium.
KEGG pathway mbov00030
Class: Metabolism > Carbohydrate metabolism

[Modules complete in this genome]
  PRPP biosynthesis, ribose-5P => PRPP (M00005)
